Tryptophan metabolism in Acetivibrio cellulolyticus CD2
Subsystem of AGORA2 Acetivibrio cellulolyticus CD2, a genome-scale metabolic model of Acetivibrio cellulolyticus CD2, version 2.01. It holds 8 reactions and 8 genes.

reaction | equation | compartment | EC | gene rule | PMID
anthranilate synthase | chorismate + L-glutamine -> anthranilate + L-glutamate + H+ + Pyruvate | cytosol | 4.1.3.27 | ACECE_RS0225255 and ACECE_RS0225250 | -
anthranilate phosphoribosyltransferase | anthranilate + 5-Phospho-alpha-D-ribose 1-diphosphate -> Diphosphate + N-(5-Phospho-D-ribosyl)anthranilate | cytosol | 2.4.2.18 | ACECE_RS0225260 | -
phosphoribosylanthranilate isomerase | N-(5-Phospho-D-ribosyl)anthranilate <-> 1-(2-Carboxyphenylamino)-1-deoxy-D-ribulose 5-phosphate | cytosol | 5.3.1.24 | ACECE_RS0225270 | -
indole-3-glycerol-phosphate synthase | 1-(2-Carboxyphenylamino)-1-deoxy-D-ribulose 5-phosphate + H+ -> C-(3-Indolyl)-glycerol 3-phosphate + CO2 + H2O | cytosol | 4.1.1.48 | ACECE_RS0225265 | -
tryptophan synthase (indoleglycerol phosphate) | C-(3-Indolyl)-glycerol 3-phosphate + L-serine -> Glyceraldehyde 3-phosphate + H2O + L-tryptophan | cytosol | 4.2.1.20 | ACECE_RS0221845 and (ACECE_RS0201035 or ACECE_RS0221840) | -
(1S,2R)-1-C-(indol-3-yl)glycerol 3-phosphate | C-(3-Indolyl)-glycerol 3-phosphate <-> Glyceraldehyde 3-phosphate + Indole | cytosol | 4.2.1.20 | ACECE_RS0221845 and (ACECE_RS0221840 or ACECE_RS0201035) | -
tryptophan synthase (indole) | Indole + L-serine -> H2O + L-tryptophan | cytosol | 4.2.1.122, 4.2.1.20 | (ACECE_RS0221840 or ACECE_RS0201035) and ACECE_RS0221845 | -
anthranilate synthase 2 | chorismate + Ammonium -> anthranilate + H2O + H+ + Pyruvate | cytosol | 4.1.3.27 | ACECE_RS0225255 and ACECE_RS0225250 | -